Organism: Paracoccus alcaliphilus. Proteins placed by automatic annotation (unreviewed entries).

Sub-pathway: 2-oxobutanoate from L-threonine
Step 1 of 1: threonine ammonia-lyase (EC 4.3.1.19). Genes: ilvA (SAMN04489859_100848, A0A1H8H294)
  L-threonine = 2-oxobutanoate + NH4(+) [RHEA:22108]

Sub-pathway: L-isoleucine from 2-oxobutanoate
Step 1 of 4: acetolactate synthase (EC 2.2.1.6). Genes: SAMN04489859_101187 (A0A1H8I367), SAMN04489859_101186 (A0A1H8I479)
  2 pyruvate + H(+) = (2S)-2-acetolactate + CO2 [RHEA:25249]
Step 2 of 4: ketol-acid reductoisomerase (NADP(+)) (EC 1.1.1.86); ketol-acid reductoisomerase [NAD(P)(+)] (EC 1.1.1.383). Genes: ilvC (SAMN04489859_101715, A0A1H8JGG9)
  (2R)-2,3-dihydroxy-3-methylbutanoate + NADP(+) = (2S)-2-acetolactate + NADPH + H(+) [RHEA:22068]
  (2R,3R)-2,3-dihydroxy-3-methylpentanoate + NADP(+) = (S)-2-ethyl-2-hydroxy-3-oxobutanoate + NADPH + H(+) [RHEA:13493]
Step 3 of 4: dihydroxy-acid dehydratase (EC 4.2.1.9). Genes: ilvD (SAMN04489859_101712, A0A1H8JFR7)
  (2R,3R)-2,3-dihydroxy-3-methylpentanoate = (S)-3-methyl-2-oxopentanoate + H2O [RHEA:27694]
  (2R)-2,3-dihydroxy-3-methylbutanoate = 3-methyl-2-oxobutanoate + H2O [RHEA:24809]
Step 4 of 4: branched-chain-amino-acid transaminase (EC 2.6.1.42). Genes: ilvE (SAMN04489859_101212, A0A1H8IB14)
  L-isoleucine + 2-oxoglutarate = (S)-3-methyl-2-oxopentanoate + L-glutamate [RHEA:24801]
  L-leucine + 2-oxoglutarate = 4-methyl-2-oxopentanoate + L-glutamate [RHEA:18321]
  L-valine + 2-oxoglutarate = 3-methyl-2-oxobutanoate + L-glutamate [RHEA:24813]

Pathway: L-isoleucine biosynthesis (amino-acid biosynthesis) in Paracoccus alcaliphilus.
